Inositol phosphate metabolism - Ixodes scapularis (black-legged tick)
KEGG pathway isc00562
Organism: Ixodes scapularis (black-legged tick) (Eukaryotes > Animals > other Arthropods > Chelicerates)
Genes are placed on KEGG's reference pathway by orthology. The organism may not use every step.
Class: Metabolism > Carbohydrate metabolism

## Inositol phosphate metabolism, PI=> PIP2 => Ins(1,4,5)P3 => Ins(1,3,4,5)P4 (module M00130, partly present)
1) 1-Phosphatidyl-D-myo-inositol => 1-Phosphatidyl-1D-myo-inositol 4-phosphate. ATP + 1-Phosphatidyl-D-myo-inositol <=> ADP + 1-Phosphatidyl-1D-myo-inositol 4-phosphate (R03361, EC 2.7.1.67). Catalysed by phosphatidylinositol 4-kinase A: Pi4KIIIalpha (115323620); phosphatidylinositol 4-kinase type 2: Pi4KIIalpha (8024154); phosphatidylinositol 4-kinase B: fwd (8035929).
2) 1-Phosphatidyl-1D-myo-inositol 4-phosphate => 1-Phosphatidyl-D-myo-inositol 4,5-bisphosphate. ATP + 1-Phosphatidyl-1D-myo-inositol 4-phosphate <=> ADP + 1-Phosphatidyl-D-myo-inositol 4,5-bisphosphate (R03469, EC 2.7.1.68). Catalysed by 1-phosphatidylinositol-4-phosphate 5-kinase: 8037877.
3) 1-Phosphatidyl-D-myo-inositol 4,5-bisphosphate => D-myo-Inositol 1,4,5-trisphosphate. 1-Phosphatidyl-D-myo-inositol 4,5-bisphosphate + H2O <=> D-myo-Inositol 1,4,5-trisphosphate + 1,2-Diacyl-sn-glycerol (R03435, EC 3.1.4.11). Catalysed by phosphatidylinositol phospholipase C, gamma-1: sl (8024678); phosphatidylinositol phospholipase C, beta: norpA (8025439), Plc21C (8025440).
4) D-myo-Inositol 1,4,5-trisphosphate => 1D-myo-Inositol 1,3,4,5-tetrakisphosphate. Reaction R03433. No gene is listed for this step.

## Further reactions
* 1D-myo-Inositol 1,3,4,5-tetrakisphosphate => 1D-myo-Inositol 1,3,4-trisphosphate. 1D-myo-Inositol 1,3,4,5-tetrakisphosphate + H2O <=> 1D-myo-Inositol 1,3,4-trisphosphate + Orthophosphate (R03430, EC 3.1.3.56). Catalysed by inositol polyphosphate 5-phosphatase INPP5A: 5PtaseI (8052457).
* 1-Phosphatidyl-D-myo-inositol => Inositol 1-phosphate. 1-Phosphatidyl-D-myo-inositol + H2O <=> Inositol 1-phosphate + 1,2-Diacyl-sn-glycerol (R03332, EC 3.1.4.11). Catalysed by phosphatidylinositol phospholipase C, gamma-1: sl; phosphatidylinositol phospholipase C, beta: norpA, Plc21C.
* 3-Oxopropanoate => Acetyl-CoA. 3-Oxopropanoate + CoA + NAD+ <=> Acetyl-CoA + CO2 + NADH + H+ (R00705, EC 1.2.1.18, 1.2.1.27). Catalysed by malonate-semialdehyde dehydrogenase (acetylating) / methylmalonate-semialdehyde dehydrogenase: 8026920.
* 3-Oxopropanoate => Acetyl-CoA. 3-Oxopropanoate + CoA + NADP+ <=> Acetyl-CoA + CO2 + NADPH + H+ (R00706, EC 1.2.1.18). Catalysed by malonate-semialdehyde dehydrogenase (acetylating) / methylmalonate-semialdehyde dehydrogenase: 8026920.
* Glycerone phosphate => D-Glyceraldehyde 3-phosphate. D-Glyceraldehyde 3-phosphate <=> Glycerone phosphate (R01015, EC 5.3.1.1). Catalysed by triosephosphate isomerase (TIM): Tpi (8035390).
* myo-Inositol => D-Glucuronate. myo-Inositol + Oxygen <=> D-Glucuronate + H2O (R01184, EC 1.13.99.1). Catalysed by inositol oxygenase: 115321540, 120837152.
* myo-Inositol => 1-Phosphatidyl-D-myo-inositol. CDP-diacylglycerol + myo-Inositol <=> CMP + 1-Phosphatidyl-D-myo-inositol (R01802, EC 2.7.8.11). Catalysed by CDP-diacylglycerol--inositol 3-phosphatidyltransferase: Pis (8040333).
* 1-Phosphatidyl-D-myo-inositol => 1-Phosphatidyl-1D-myo-inositol 3-phosphate. ATP + 1-Phosphatidyl-D-myo-inositol <=> ADP + 1-Phosphatidyl-1D-myo-inositol 3-phosphate (R03362, EC 2.7.1.137). Catalysed by phosphatidylinositol 3-kinase: Pi3K59F (8034579).
* 1-Phosphatidyl-D-myo-inositol 4,5-bisphosphate => 1-Phosphatidyl-1D-myo-inositol 4-phosphate. 1-Phosphatidyl-D-myo-inositol 4,5-bisphosphate + H2O <=> 1-Phosphatidyl-1D-myo-inositol 4-phosphate + Orthophosphate (R04404, EC 3.1.3.36). Catalysed by synaptojanin: Synj (8030160).
* 1-Phosphatidyl-1D-myo-inositol 3-phosphate => 1-Phosphatidyl-1D-myo-inositol 3,5-bisphosphate. ATP + 1-Phosphatidyl-1D-myo-inositol 3-phosphate <=> ADP + 1-Phosphatidyl-1D-myo-inositol 3,5-bisphosphate (R05802, EC 2.7.1.150). Catalysed by 1-phosphatidylinositol-3-phosphate 5-kinase: fab1 (8023334).
* 1-Phosphatidyl-1D-myo-inositol 3,5-bisphosphate => 1-Phosphatidyl-1D-myo-inositol 5-phosphate. 1-Phosphatidyl-1D-myo-inositol 3,5-bisphosphate + H2O <=> 1-Phosphatidyl-1D-myo-inositol 5-phosphate + Orthophosphate (R10928, EC 3.1.3.95). Catalysed by myotubularin-related protein 1/2: mtm (8034217); myotubularin-related protein 6/7/8: Mtmr6 (8053420).
* 1-Phosphatidyl-D-myo-inositol 4,5-bisphosphate => Phosphatidylinositol-3,4,5-trisphosphate. ATP + 1-Phosphatidyl-D-myo-inositol 4,5-bisphosphate <=> ADP + Phosphatidylinositol-3,4,5-trisphosphate (R04545, EC 2.7.1.153). Catalysed by phosphatidylinositol-4,5-bisphosphate 3-kinase catalytic subunit alpha/beta/delta: 8042151.
* Phosphatidylinositol-3,4,5-trisphosphate => 1-Phosphatidyl-1D-myo-inositol 3,4-bisphosphate. Phosphatidylinositol-3,4,5-trisphosphate + H2O <=> 1-Phosphatidyl-1D-myo-inositol 3,4-bisphosphate + Orthophosphate (R09827, EC 3.1.3.36). Catalysed by synaptojanin: Synj.
* D-myo-Inositol 1,4,5-trisphosphate => 1D-myo-Inositol 1,4-bisphosphate. D-myo-Inositol 1,4,5-trisphosphate + H2O <=> 1D-myo-Inositol 1,4-bisphosphate + Orthophosphate (R03394, EC 3.1.3.56). Catalysed by inositol polyphosphate 5-phosphatase INPP5A: 5PtaseI.
* Phytic acid => 1-Diphosinositol pentakisphosphate. ATP + Phytic acid <=> ADP + 1-Diphosinositol pentakisphosphate (R05799, EC 2.7.4.24). Catalysed by inositol-hexakisphosphate/diphosphoinositol-pentakisphosphate 1-kinase: l(1)G0196 (115320464).
* 1-Diphosinositol pentakisphosphate => 1D-myo-Inositol 1,5-bis(diphosphate) 2,3,4,6-tetrakisphosphate. ATP + 1-Diphosinositol pentakisphosphate <=> ADP + 1D-myo-Inositol 1,5-bis(diphosphate) 2,3,4,6-tetrakisphosphate (R10548, EC 2.7.4.21). Catalysed by inositol-hexakisphosphate 5-kinase: 115317279, 8035397.
* Phytic acid => 5-PP-InsP5. ATP + Phytic acid <=> ADP + 5-PP-InsP5 (R09087, EC 2.7.4.21). Catalysed by inositol-hexakisphosphate 5-kinase: 115317279, 8035397.
* 5-PP-InsP5 => 1D-myo-Inositol 1,5-bis(diphosphate) 2,3,4,6-tetrakisphosphate. ATP + 5-PP-InsP5 <=> ADP + 1D-myo-Inositol 1,5-bis(diphosphate) 2,3,4,6-tetrakisphosphate (R08964, EC 2.7.4.24). Catalysed by inositol-hexakisphosphate/diphosphoinositol-pentakisphosphate 1-kinase: l(1)G0196.
* D-Glucose 6-phosphate <=> 1D-myo-Inositol 3-phosphate (R07324, EC 5.5.1.4). Catalysed by myo-inositol-1-phosphate synthase: Inos (8052816).

## Compounds on the reference map, across all species
Acetyl-CoA; D-Glucose 6-phosphate; Glycerone phosphate; D-Glyceraldehyde 3-phosphate; myo-Inositol; D-Glucuronate; 3-Oxopropanoate; D-Tagaturonate; 1,2-Diacyl-sn-glycerol; 2,4,6/3,5-Pentahydroxycyclohexanone; Inositol 1-phosphate; 1-Phosphatidyl-D-myo-inositol; Phytic acid; 1D-myo-Inositol 1,4-bisphosphate; 1D-myo-Inositol 1,3,4-trisphosphate; D-myo-Inositol 1,4,5-trisphosphate; 1D-myo-Inositol 1,3,4,5-tetrakisphosphate; 1-Phosphatidyl-1D-myo-inositol 4-phosphate; 1D-myo-Inositol 1,3,4,5,6-pentakisphosphate; myo-Inositol 4-phosphate; D-Bornesitol; L-Bornesitol; 1D-myo-Inositol 3-phosphate; D-myo-Inositol 1,3-bisphosphate; D-myo-Inositol 3,4-bisphosphate; 3D-3,5/4-Trihydroxycyclohexane-1,2-dione; 1D-myo-Inositol 1,3,4,6-tetrakisphosphate; 1D-myo-Inositol 3,4,5,6-tetrakisphosphate; 1-Phosphatidyl-1D-myo-inositol 3-phosphate; D-myo-Inositol 1,2,4,5,6-pentakisphosphate; Inositol 1,2,3,5,6-pentakisphosphate; 1-Phosphatidyl-D-myo-inositol 4,5-bisphosphate; Phosphatidylinositol-3,4,5-trisphosphate; scyllo-Inositol; 2-Deoxy-5-keto-D-gluconic acid; 2-Deoxy-5-keto-D-gluconic acid 6-phosphate; 1-Phosphatidyl-1D-myo-inositol 3,4-bisphosphate; 1D-myo-Inositol 1,4,5,6-tetrakisphosphate; 1-Phosphatidyl-1D-myo-inositol 3,5-bisphosphate; 1-Phosphatidyl-1D-myo-inositol 5-phosphate; 5-Deoxy-D-glucuronate; CDP-1L-myo-inositol; Bis(1L-myo-inositol)-3,1'-phosphate 1-phosphate; 1D-chiro-Inositol; 1-Keto-D-chiro-inositol; 3-Dehydro-scyllo-inosose; 5-Dehydro-L-gluconate

## Related pathways
* Glycolysis / Gluconeogenesis; Citrate cycle (TCA cycle); Pentose and glucuronate interconversions; Glycerophospholipid metabolism
